EMBL GEMs Chlamydia suis: Polyprenyl Metabolism
Organism: Chlamydia suis
3 reactions and 1 gene.
The model file names no subsystems; reactions are grouped by the subsystem or pathway that their identifiers have in BiGG, VMH, KEGG or MetaCyc, so a group may be only a fragment of its pathway.

- Farnesyl diphosphate + 7 Isopentenyl diphosphate -> 7 Diphosphate + All trans Decaprenyl diphosphate in the cytosol. Decaprenyl synthase (EC 2.5.1.91), encoded by WP_080124418.1.
- Isopentenyl diphosphate + All trans Decaprenyl diphosphate -> Diphosphate + Undecaprenyl diphosphate in the cytosol. Undecaprenyl-diphosphate synthase, encoded by WP_080124418.1.
- 2-C-methyl-D-erythritol 2,4-cyclodiphosphate + H+ -> 1-hydroxy-2-methyl-2-(E)-butenyl 4-diphosphate + H2O in the cytosol. 2C-methyl-D-erythritol 2,4 cyclodiphosphate dehydratase, no gene assigned.